NAD(+) biosynthesis in Vibrio aquaticus

Class: Cofactor biosynthesis. Proteins placed by automatic annotation (unreviewed entries).

Sub-pathway: iminoaspartate from L-aspartate (oxidase route)
Step 1 of 1: L-aspartate oxidase (EC 1.4.3.16). Genes: EJ063_09140 (A0A432CXN2)
  L-aspartate + O2 = iminosuccinate + H2O2 [RHEA:25876]

Sub-pathway: nicotinate D-ribonucleotide from nicotinate
Step 1 of 1: nicotinate phosphoribosyltransferase (EC 6.3.4.21). Genes: pncB (EJ063_10680, A0A3S0Q184)
  5-phospho-alpha-D-ribose 1-diphosphate + nicotinate + ATP + H2O = nicotinate beta-D-ribonucleotide + ADP + phosphate + diphosphate [RHEA:36163]

Sub-pathway: deamido-NAD(+) from nicotinate D-ribonucleotide
Step 1 of 1: nicotinate-nucleotide adenylyltransferase (EC 2.7.7.18). Genes: EJ063_05400 (A0A3S0N899)
  nicotinate beta-D-ribonucleotide + ATP + H(+) = deamido-NAD(+) + diphosphate [RHEA:22860]

Sub-pathway: NAD(+) from deamido-NAD(+) (ammonia route)
Step 1 of 1: NAD(+) synthase (EC 6.3.1.5). Genes: nadE (EJ063_05395, A0A432D2R5)
  deamido-NAD(+) + NH4(+) + ATP = AMP + diphosphate + NAD(+) + H(+) [RHEA:21188]

Sub-pathway: quinolinate from iminoaspartate
Step 1 of 1: quinolinate synthase (EC 2.5.1.72). Genes: nadA (EJ063_11525, A0A3S0V2T0)
  iminosuccinate + dihydroxyacetone phosphate = quinolinate + phosphate + 2 H2O + H(+) [RHEA:25888]

Not placed at a step:
Other members. Genes: EJ063_14140 (A0A3S0MMM0)
